# Glycerolipid metabolism - Sporomusa silvacetica
KEGG pathway ssid00561
Organism: Sporomusa silvacetica (Prokaryotes > Bacteria > other Bacillota > Sporomusa)
Projected from a reference pathway through KEGG orthologs, so not all of it need apply to this organism.
Only part of this genome's gene assignments is listed here.
Class: Metabolism > Lipid metabolism

Reactions
Glycerol => sn-Glycerol 3-phosphate. ATP + Glycerol <=> ADP + sn-Glycerol 3-phosphate (R00847, EC 2.7.1.30). Catalysed by glycerol kinase: glpK_1 (SPSIL_039730), glpK_2 (SPSIL_041680).
Acyl phosphate + sn-Glycerol 3-phosphate => 1-Acyl-sn-glycerol 3-phosphate. Acyl phosphate + sn-Glycerol 3-phosphate <=> 1-Acyl-sn-glycerol 3-phosphate + Orthophosphate (R12241, EC 2.3.1.275). Catalysed by acyl phosphate:glycerol-3-phosphate acyltransferase: plsY (SPSIL_028830).
1,2-Diacyl-sn-glycerol => Phosphatidate. ATP + 1,2-Diacyl-sn-glycerol <=> ADP + Phosphatidate (R02240, EC 2.7.1.107). Catalysed by diacylglycerol kinase (ATP): dgkA (SPSIL_026620).
1,2-Diacyl-sn-glycerol => 3-D-Glucosyl-1,2-diacylglycerol. UDP-glucose + 1,2-Diacyl-sn-glycerol <=> UDP + 3-D-Glucosyl-1,2-diacylglycerol (R02689, EC 2.4.1.315). Catalysed by processive 1,2-diacylglycerol beta-glucosyltransferase: ugtP_1 (SPSIL_003440), ugtP_2 (SPSIL_022890), ugtP_3 (SPSIL_034200).
3-D-Glucosyl-1,2-diacylglycerol => Diglucosyldiacylglycerol. 3-D-Glucosyl-1,2-diacylglycerol + UDP-glucose <=> Diglucosyldiacylglycerol + UDP (R04377, EC 2.4.1.315). Catalysed by processive 1,2-diacylglycerol beta-glucosyltransferase: ugtP_1, ugtP_2, ugtP_3.
Glycerone => Glycerone phosphate. Phosphoenolpyruvate + Glycerone <=> Pyruvate + Glycerone phosphate (R01012, EC 2.7.1.121). Catalysed by phosphoenolpyruvate---glycerone phosphotransferase subunit DhaK: dhaK (SPSIL_058560); phosphoenolpyruvate---glycerone phosphotransferase subunit DhaL: dhaL (SPSIL_058550).
D-Glycerate => 2-Phospho-D-glycerate. D-Glycerate + ATP <=> 2-Phospho-D-glycerate + ADP (R08572, EC 2.7.1.165). Catalysed by glycerate 2-kinase: glxK (SPSIL_031240).
Glycerol => 3-Hydroxypropanal. Glycerol <=> 3-Hydroxypropanal + H2O (R01047, EC 4.2.1.30). Catalysed by glycerol dehydratase small subunit: pduE (SPSIL_047150).
Acyl-[acyl-carrier protein] => Acyl phosphate. Acyl-[acyl-carrier protein] + Orthophosphate <=> Acyl phosphate + Acyl-carrier protein (R12240, EC 2.3.1.274). Catalysed by phosphate acyltransferase: plsX (SPSIL_022110).
